# Bacillus amyloliquefaciens R8-25

Carbohydrate-active enzymes of this genome, by CAZy family (locus or protein name [GenBank protein]).
Taxonomy ID: 1390
Lineage: cellular organisms; Bacteria; Bacillati; Bacillota; Bacilli; Caryophanales; Bacillaceae; Bacillus; Bacillus subtilis group; group; Bacillus amyloliquefaciens
Glycoside Hydrolases (GH) in 41 proteins; GlycosylTransferases (GT) in 40 proteins; Polysaccharide Lyases (PL) in 3 proteins; Carbohydrate Esterases (CE) in 8 proteins; Auxiliary Activitys (AA) in 1 proteins; Carbohydrate-Binding Modules (CBM) in 18 proteins

GH1 (4): HT132_18880 [QKP75632.1]; HT132_02125 [QKP72579.1]; HT132_10800 [QKP74164.1]; HT132_14490 (LacG) [QKP74860.1]
GH3 (1): HT132_19570 [QKP75753.1]
GH4 (3): HT132_06425 [QKP73359.1]; HT132_16490 [QKP75207.1]; HT132_02195 [QKP72593.1]
GH5+CBM3 (1): HT132_11430 [QKP74283.1]
GH11 (1): HT132_03170 (XynA) [QKP72775.1]
GH13 (4): HT132_19125 [QKP75678.1]; HT132_04180 [QKP72968.1]; HT132_05870 [QKP73279.1]; HT132_16675 (TreC) [QKP75242.1]
GH13+CBM26 (1): HT132_19035 [QKP75661.1]
GH16 (1): HT132_01975 [QKP72551.1]
GH23 (2): HT132_14810 [QKP74916.1]; HT132_11050 [QKP74211.1]
GH26 (1): HT132_02110 [QKP72576.1]
GH30 (2): HT132_11410 [QKP74279.1]; HT132_10805 [QKP74165.1]
GH32 (2): HT132_02435 [QKP72634.1]; HT132_01265 [QKP75772.1]
GH43 (2): HT132_01885 [QKP72537.1]; HT132_07100 [QKP73486.1]
GH43+CBM6 (1): HT132_11405 [QKP75886.1]
GH43+CBM91 (1): HT132_11780 [QKP74347.1]
GH46 (1): HT132_05165 [QKP73149.1]
GH51 (2): HT132_07145 [QKP73494.1]; HT132_07250 [QKP73512.1]
GH53 (1): HT132_14520 [QKP74865.1]
GH65 (1): HT132_04175 [QKP72967.1]
GH68 (1): HT132_01270 [QKP72427.1]
GH73 (3): HT132_10290 [QKP74071.1]; HT132_03590 [QKP72854.1]; HT132_05955 [QKP73293.1]
GH126 (1): HT132_18430 [QKP75545.1]
GH171 (1): HT132_19575 [QKP75754.1]
GT1 (3): HT132_10895 [QKP74182.1]; HT132_14425 [QKP74847.1]; HT132_17655 [QKP75418.1]
GT2 (14): HT132_03610 [QKP72858.1]; HT132_02495 [QKP72644.1]; HT132_14090 [QKP74785.1]; HT132_04320 [QKP72991.1]; HT132_16870 [QKP75277.1]; HT132_03565 [QKP72849.1]; HT132_13955 [QKP74762.1]; HT132_03690 [QKP72874.1]; HT132_02465 [QKP72639.1]; HT132_18415 [QKP75542.1]; HT132_04310 [QKP72989.1]; HT132_10680 [QKP74142.1]; HT132_16905 [QKP75283.1]; HT132_04295 [QKP72986.1]
GT4 (7): HT132_03670 [QKP72870.1]; HT132_09890 (BshA) [QKP73996.1]; HT132_03695 [QKP72875.1]; HT132_01325 [QKP72438.1]; HT132_04290 [QKP72985.1]; HT132_01340 [QKP72441.1]; HT132_04300 [QKP72987.1]
GT8 (1): HT132_02250 [QKP72602.1]
GT26 (1): HT132_03600 [QKP72856.1]
GT28 (2): HT132_12935 (MurG) [QKP74567.1]; HT132_10460 [QKP74102.1]
GT51 (4): HT132_15465 [QKP75034.1]; HT132_05750 [QKP73257.1]; HT132_02760 [QKP72693.1]; HT132_09960 [QKP74010.1]
GT119 (4): HT132_02400 [QKP72629.1]; HT132_12940 (SpovE) [QKP74568.1]; HT132_03215 (FtsW) [QKP72783.1]; HT132_13120 [QKP74603.1]
GT122 (1): HT132_04305 [QKP72988.1]
GTnc (3): HT132_02525 [QKP72649.1]; HT132_16900 [QKP75937.1]; HT132_16910 [QKP75284.1]
PL1 (2): HT132_01910 [QKP72541.1]; HT132_16820 [QKP75269.1]
PL9 (1): HT132_03845 [QKP72905.1]
CE4 (5): HT132_12200 [QKP74425.1]; HT132_16565 (PdaA) [QKP75221.1]; HT132_08160 [QKP73677.1]; HT132_15700 [QKP75078.1]; HT132_00110 (PdaB) [QKP72237.1]
CE7 (1): HT132_18965 [QKP75648.1]
CE9 (1): HT132_03980 (NagA) [QKP72930.1]
CE14 (1): HT132_09885 (Bshb1) [QKP73995.1]
AA10 (1): HT132_11705 [QKP74334.1]
CBM34+GH13 (1): HT132_04150 [QKP72962.1]
CBM50 (7): HT132_14195 [QKP74805.1]; HT132_07590 (SafA) [QKP73573.1]; HT132_13550 [QKP75901.1]; HT132_14335 [QKP74829.1]; HT132_07450 [QKP73546.1]; HT132_09615 [QKP73941.1]; HT132_14130 [QKP74793.1]
CBM50+CBM50 (2): HT132_15805 [QKP75098.1]; HT132_11020 [QKP74206.1]
CBM50+CBM50+CBM50+CBM50 (1): HT132_10900 [QKP74183.1]
CBM50+CBM50+CBM50+CBM50+CBM50 (1): HT132_15830 [QKP75103.1]
CBM50+CBM50+GH18 (2): HT132_00935 [QKP75769.1]; HT132_13905 [QKP74753.1]